# Propanoate metabolism - Collinsella stercoris
KEGG pathway cstc00640
Organism: Collinsella stercoris (Prokaryotes > Bacteria > Actinomycetota > Collinsella)
Derived from the reference map by orthology, which does not show that the pathway is active here.
Class: Metabolism > Carbohydrate metabolism

Reactions
  Propanoyl phosphate <=> Propanoyl-CoA. Propanoyl-CoA + Orthophosphate <=> Propanoyl phosphate + CoA (R00921, EC 2.3.1.8). Catalysed by phosphate acetyltransferase: pta (LK434_04795).
  2-Oxobutanoate <=> Propanoyl-CoA. 2-Oxobutanoate + CoA <=> Propanoyl-CoA + Formate (R06987, EC 2.3.1.54). Catalysed by formate C-acetyltransferase: pflB (LK434_06955).
  Propanoate <=> Propanoyl phosphate. ATP + Propanoate <=> ADP + Propanoyl phosphate (R01353, EC 2.7.2.1). Catalysed by acetate kinase: LK434_04805.
  2-Hydroxybutanoic acid <=> 2-Oxobutanoate. 2-Hydroxybutanoic acid + NAD+ <=> 2-Oxobutanoate + NADH + H+ (R01000, EC 1.1.1.27). Catalysed by L-lactate dehydrogenase: LK434_03990, LK434_07710.
  Propane-1,2-diol <=> (S)-Lactaldehyde. Propane-1,2-diol + NAD+ <=> (S)-Lactaldehyde + NADH + H+ (R02257, EC 1.1.1.77). Catalysed by lactaldehyde reductase: fucO (LK434_07960).
